# Solute transport > carrier-mediated transport > CDF superfamily > CaCA family > magnesium cation:proton antiporter (MHX)

Organism: Setaria viridis
Source: MapMan bin assignment (PLAZA 5.0)

Genes assigned to this bin (1):
- LOC117833136 (magnesium/proton exchanger 1)

Identifier: 24.2.9.1.3
Parent bin: Solute transport > carrier-mediated transport > CDF superfamily > CaCA family
